EMBL GEMs Halobacteroides halobius DSM 5150: Glycolysis / Gluconeogenesis
Organism: Halobacteroides halobius DSM 5150
18 reactions and 20 genes.
The model file names no subsystems; reactions are grouped by the subsystem or pathway that their identifiers have in BiGG, VMH, KEGG or MetaCyc, so a group may be only a fragment of its pathway.

- D-Glycerate 2-phosphate <-> H2O + Phosphoenolpyruvate in the cytosol. Enolase (EC 4.2.1.11), encoded by WP_015327704.1.
- ADP + H+ + Phosphoenolpyruvate -> ATP + Pyruvate in the cytosol. Pyruvate kinase (EC 2.7.1.40), encoded by WP_015326120.1.
- L-Lactate + NAD+ <-> H+ + NADH + Pyruvate in the cytosol. L-lactate dehydrogenase (EC 1.1.1.27), encoded by WP_015326092.1.
- Beta D glucose 6 phosphate <-> D-Fructose 6-phosphate in the cytosol. Glucose 6 phosphate isomerase (EC 5.3.1.9), no gene assigned.
- ATP + D-Fructose 6-phosphate -> ADP + D-Fructose 1,6-bisphosphate + H+ in the cytosol. Phosphofructokinase (EC 2.7.1.11), encoded by WP_015326119.1.
- D-Fructose 1,6-bisphosphate <-> Dihydroxyacetone phosphate + Glyceraldehyde 3-phosphate in the cytosol. Fructose-bisphosphate aldolase (EC 4.1.2.13), encoded by WP_015328072.1 or WP_015328096.1.
- Dihydroxyacetone phosphate <-> Glyceraldehyde 3-phosphate in the cytosol. Triose-phosphate isomerase (EC 5.3.1.1), encoded by WP_015327706.1 or WP_015327707.1.
- Glyceraldehyde 3-phosphate + NAD+ + Phosphate <-> 3-Phospho-D-glyceroyl phosphate + H+ + NADH in the cytosol. Glyceraldehyde-3-phosphate dehydrogenase (EC 1.2.1.59), encoded by WP_015327708.1.
- 3-Phospho-D-glycerate + ATP <-> 3-Phospho-D-glyceroyl phosphate + ADP in the cytosol. Phosphoglycerate kinase (EC 2.7.2.3), encoded by WP_015327707.1.
- D-Fructose 1,6-bisphosphate + H2O -> D-Fructose 6-phosphate + Phosphate in the cytosol. Fructose-bisphosphatase (EC 3.1.3.11), encoded by WP_015328071.1.
- D-Glucose 6-phosphate <-> D-Fructose 6-phosphate in the cytosol. Glucose-6-phosphate isomerase (EC 5.3.1.9), encoded by WP_015326191.1.
- ATP + D-Glucose -> ADP + D-Glucose 6-phosphate + H+ in the cytosol. Hexokinase (D-glucose:ATP) (EC 2.7.1.2), encoded by WP_015327724.1.
- D-Glycerate 2-phosphate <-> 3-Phospho-D-glycerate in the cytosol. Phosphoglycerate mutase (EC 5.4.2.12), encoded by WP_015327317.1 or WP_015327344.1 or WP_015327705.1.
- Glycogen -> Branching glycogen in the cytosol. 1,4-alpha-glucan branching enzyme (glycogen -> bglycogen) (EC 2.4.1.18), encoded by WP_015326958.1.
- Branching glycogen -> Glycogen in the cytosol. Glycogen debranching enzyme (bglycogen -> glycogen) (EC 2.4.1.18), no gene assigned.
- Glycogen + Phosphate -> D-Glucose 1-phosphate in the cytosol. Glycogen phosphorylase, encoded by WP_015326819.1 or WP_015326958.1.
- ATP + D-Glucose 1-phosphate + H+ -> ADPglucose + Diphosphate in the cytosol. Glucose-1-phosphate adenylyltransferase (EC 2.7.7.27), encoded by WP_015326828.1.
- ADPglucose -> ADP + Glycogen + H+ in the cytosol. Glycogen synthase (ADPGlc) (EC 2.4.1.21), encoded by WP_015326816.1 or WP_015327987.1.

Genes: WP_015327704.1, WP_015328072.1, WP_015328096.1, WP_015328071.1, WP_015327708.1, WP_015326958.1, WP_015326819.1, WP_015326816.1, WP_015327987.1, WP_015326828.1, WP_015327724.1, WP_015326092.1, WP_015326119.1, WP_015326191.1, WP_015327707.1, WP_015327317.1, WP_015327344.1, WP_015327705.1, WP_015326120.1, WP_015327706.1